# Chlorocyclohexane and chlorobenzene degradation - Vagococcus xieshaowenii
KEGG pathway vac00361
Organism: Vagococcus xieshaowenii (Prokaryotes > Bacteria > Bacilli > Vagococcus)
Genes are placed on KEGG's reference pathway by orthology. The organism may not use every step.
Only part of this genome's gene assignments is listed here.
Class: Metabolism > Xenobiotics biodegradation and metabolism

## Reactions
  Chloroacetic acid => Glycolate. Chloroacetic acid + H2O <=> Glycolate + Hydrochloric acid (R05287, EC 3.8.1.2). Catalysed by 2-haloacid dehalogenase: E4Z98_07190.
